EMBL GEMs Paracoccus sediminis DSM 26170: Lipopolysaccharide Biosynthesis / Recycling
Organism: Paracoccus sediminis DSM 26170
15 reactions and 9 genes.
The model file names no subsystems; reactions are grouped by the subsystem or pathway that their identifiers have in BiGG, VMH, KEGG or MetaCyc, so a group may be only a fragment of its pathway.

reaction | equation | compartment | EC | gene rule | PMID
3-deoxy -D-manno-octulosonic -acid 8-phosphate synthase | D-Arabinose 5-phosphate + H2O + Phosphoenolpyruvate -> 3-Deoxy-D-manno-octulosonate 8-phosphate + Phosphate | cytosol | 2.5.1.55 | WP_089387655.1 | -
3-deoxy-manno-octulosonate-8-phosphatase | H2O + 3-Deoxy-D-manno-octulosonate 8-phosphate -> 3-Deoxy-D-manno-2-octulosonate + Phosphate | cytosol | 3.1.3.45 | - | -
3-deoxy-manno-octulosonate cytidylyltransferase | CTP + 3-Deoxy-D-manno-2-octulosonate -> CMP-3-deoxy-D-manno-octulosonate + Diphosphate | cytosol | 2.7.7.38 | WP_089387139.1 | -
3-deoxy-D-manno-octulosonic acid transferase | CMP-3-deoxy-D-manno-octulosonate + 2,3,2'3'-Tetrakis(beta-hydroxymyristoyl)-D-glucosaminyl-1,6-beta-D-glucosamine 1,4'-bisphosphate -> CMP + H+ + KDO-lipid IV(A) | cytosol | 2.4.99.12 | WP_089386692.1 | -
3-deoxy-D-manno-octulosonic acid transferase | CMP-3-deoxy-D-manno-octulosonate + KDO-lipid IV(A) -> CMP + H+ + KDO(2)-lipid IV(A) | cytosol | 2.4.99.13 | WP_089386692.1 | -
Galactosyltransferase LPS O antigen biosynthesis | Undecaprenyl phosphate + UDPgalactose -> UMP + Undecaprenyl-diphosphate-galactose | cytosol | - | - | -
Rhamnosyl transferase LPS O antigen biosynthesis | DTDP-L-rhamnose + Undecaprenyl-diphosphate-galactose -> DTDP + H+ + Undecaprenyl-diphosphate-galactose-rhamnose | cytosol | - | - | -
Mannosyl transferase LPS O antigen biosynthesis | GDP-D-mannose + Undecaprenyl-diphosphate-galactose-rhamnose -> GDP + H+ + Undecaprenyl-diphosphate-galactose-rhamnose-mannose | cytosol | - | - | -
Abequosyl transferase LPS O antigen biosynthesis | Undecaprenyl-diphosphate-galactose-rhamnose-mannose + CDP-abequose -> CDP + H+ + Undecaprenyl diphosphate galactose-rhamnose-mannose-abequose | cytosol | - | - | -
UDP-N-acetylglucosamine acyltransferase | (R)-3-Hydroxytetradecanoyl-[acyl-carrier protein] + UDP-N-acetyl-D-glucosamine <-> Acyl carrier protein + UDP-3-O-(3-hydroxytetradecanoyl)-N-acetylglucosamine | cytosol | 2.3.1.129 | WP_089387673.1 or (WP_089387089.1 and WP_089387673.1) | -
UDP-3-O-acetylglucosamine deacetylase | H2O + UDP-3-O-(3-hydroxytetradecanoyl)-N-acetylglucosamine -> Acetate + UDP-3-O-(3-hydroxytetradecanoyl)-D-glucosamine | cytosol | 3.5.1.108 | WP_089389046.1 | -
UDP-3-O-(3-hydroxymyristoyl)glucosamine acyltransferase | (R)-3-Hydroxytetradecanoyl-[acyl-carrier protein] + UDP-3-O-(3-hydroxytetradecanoyl)-D-glucosamine -> Acyl carrier protein + H+ + UDP-2,3-bis(3-hydroxytetradecanoyl)glucosamine | cytosol | 2.3.1.191 | WP_089387799.1 | -
Lipid A disaccaride synthase | 2,3-Bis(3-hydroxytetradecanoyl)-beta-D-glucosaminyl 1-phosphate + UDP-2,3-bis(3-hydroxytetradecanoyl)glucosamine -> H+ + Lipid A Disaccharide + UDP | cytosol | 2.4.1.182 | WP_089387675.1 | -
Tetraacyldisaccharide 4'kinase | ATP + Lipid A Disaccharide -> ADP + H+ + 2,3,2'3'-Tetrakis(beta-hydroxymyristoyl)-D-glucosaminyl-1,6-beta-D-glucosamine 1,4'-bisphosphate | cytosol | 2.7.1.130 | WP_089386253.1 | -
UDP-sugar hydrolase | H2O + UDP-2,3-bis(3-hydroxytetradecanoyl)glucosamine -> 2 H+ + 2,3-Bis(3-hydroxytetradecanoyl)-beta-D-glucosaminyl 1-phosphate + UMP | cytosol | 3.6.1.54 | - | -

Genes: WP_089387139.1, WP_089387655.1, WP_089387675.1, WP_089386692.1, WP_089386253.1, WP_089387799.1, WP_089387673.1, WP_089387089.1, WP_089389046.1